Organism: Macaca mulatta

Receptors in cell-cell communication lists:
- ALCAM: listed by ConnectomeDB2025; inferred from the human pair; PMID 20876211
- ITGA3: listed by ConnectomeDB2025; inferred from the human pair; PMID 10852818
- ITGA6: listed by ConnectomeDB2025; inferred from the human pair; PMID 10852818
- ITGB1: listed by ConnectomeDB2025; inferred from the human pair; PMID 10852818
- LILRB4: listed by ConnectomeDB2025; inferred from the human pair; PMID 38232701
- PDPN: listed by ConnectomeDB2025; inferred from the human pair; PMID 19268462

Ligand: LGALS8